EMBL GEMs Duodenibacillus massiliensis Marseille P2968: Anaplerotic Reactions
Organism: Duodenibacillus massiliensis Marseille P2968
3 reactions and 4 genes.
The model file names no subsystems; reactions are grouped by the subsystem or pathway that their identifiers have in BiGG, VMH, KEGG or MetaCyc, so a group may be only a fragment of its pathway.

- L-Malate + NAD+ -> CO2 + NADH + Pyruvate in the cytosol. Malic enzyme (NAD) (EC 1.1.1.39), encoded by NXF97_RS05045.
- H2O + Diphosphate -> H+ + 2 Phosphate in the cytosol. Inorganic diphosphatase (EC 3.6.1.1), encoded by surE or WP_074008910.1 or ppa.
- H2O + Inorganic triphosphate -> H+ + Phosphate + Diphosphate in the cytosol. Inorganic triphosphatase (EC 3.6.1.25), encoded by surE or WP_074008910.1.

Genes: NXF97_RS05045, surE, WP_074008910.1, ppa